EPB41L3
Organism: Homo sapiens
Evidence: text mining, prediction, high-throughput screens or automatic expansion of pathway diagrams; not curated as such by hand
Identifier: Q9Y2J2
Protein name: Band 4.1-like protein 3

Text-mined or predicted regulation:
1. ATM (Serine-protein kinase ATM) acts on EPB41L3 [NetworKIN; PMID 17570479]
2. CSNK1A1 (Casein kinase I isoform alpha) acts on EPB41L3 [NetworKIN; PMID 17570479]
3. CSNK1E (Casein kinase I isoform epsilon) acts on EPB41L3 [NetworKIN; PMID 17570479]
4. PRKCB (Protein kinase C beta type) acts on EPB41L3 [NetworKIN; PMID 17570479]
5. Transcription factors without a cited paper, each regulates transcription of EPB41L3: BMAL1, CLOCK, MAFB, PDX1, POU4F2, PPARG, SIX2 [ReMap, DoRothEA confidence D]; CEBPA, CTCF, EGR1, GATA2, HNF4A, MITF, PRDM14, TAL1 [PAZAR, DoRothEA confidence D]; FOXP1 [HOCOMOCO, PAZAR, DoRothEA confidence C]; NANOG [HOCOMOCO, ReMap, DoRothEA confidence C]; SPI1 [ARACNe-GTEx, PAZAR, DoRothEA confidence D]; STAT1 [HOCOMOCO, PAZAR, ReMap, DoRothEA confidence B]
6. Phosphorylation at Ser804 by CSNK1A1 [KEA; PMID 17570479]